(R)-pantothenate biosynthesis in Chitinophaga niabensis

Class: Cofactor biosynthesis. Proteins placed by automatic annotation (unreviewed entries).

Sub-pathway: (R)-pantoate from 3-methyl-2-oxobutanoate
Step 1 of 2: 3-methyl-2-oxobutanoate hydroxymethyltransferase (EC 2.1.2.11). Genes: panB (SAMN04488055_1575, A0A1N6EG11)
  (6R)-5,10-methylene-5,6,7,8-tetrahydrofolate + 3-methyl-2-oxobutanoate + H2O = 2-dehydropantoate + (6S)-5,6,7,8-tetrahydrofolate [RHEA:11824]

Sub-pathway: beta-alanine from L-aspartate
Step 1 of 1: aspartate 1-decarboxylase (EC 4.1.1.11). Genes: panD (SAMN04488055_1571, A0A1N6EFS3)
  L-aspartate + H(+) = beta-alanine + CO2 [RHEA:19497]

Sub-pathway: (R)-pantothenate from (R)-pantoate and beta-alanine
Step 1 of 1: pantoate--beta-alanine ligase (AMP-forming) (EC 6.3.2.1). Genes: panC (SAMN04488055_1570, A0A1N6EFS0)
  (R)-pantoate + beta-alanine + ATP = (R)-pantothenate + AMP + diphosphate + H(+) [RHEA:10912]
